Carbohydrate-active enzymes of one genome, by CAZy family (locus or protein name [GenBank protein]).
Glycoside Hydrolases (GH) in 48 proteins; GlycosylTransferases (GT) in 40 proteins; Carbohydrate Esterases (CE) in 5 proteins; Carbohydrate-Binding Modules (CBM) in 4 proteins

GH1 (4): EC55989_2978 (AscB) [CAU98864.1]; EC55989_1668 [CAU97521.1]; EC55989_3188 [CAU99153.1]; EC55989_4191 [CAV00791.1]
GH2 (3): EC55989_0351 (LacZ) [CAU96228.1]; EC55989_1783 [CAU97636.1]; EC55989_3490 [CAU99637.1]
GH3 (2): EC55989_1219 (NagZ) [CAU97078.1]; EC55989_2382 (BglX) [CAU98253.1]
GH4 (2): EC55989_4610 (MelA) [CAV01450.1]; EC55989_1902 (ChbF) [CAU97761.1]
GH8 (1): EC55989_3978 (BcsZ) [CAV00439.1]
GH13 (4): EC55989_1472 [CAU97329.1]; EC55989_2148 (AmyA) [CAU98022.1]; EC55989_4028 (MalS) [CAV00520.1]; EC55989_4797 [CAV01766.1]
GH23 (4): EC55989_1289 [CAU97147.1]; EC55989_2845 [CAU98716.1]; EC55989_3256 (MltC) [CAU99262.1]; EC55989_5054 [CAV02200.1]
GH23+CBM50+CBM50 (1): EC55989_0210 (MltD) [CAU96090.1]
GH24 (5): EC55989_0784 [CAU96650.1]; EC55989_1054 [CAU96916.1]; EC55989_1384 [CAU97242.1]; EC55989_1715 [CAU97567.1]; EC55989_2620 [CAU98488.1]
GH25 (1): EC55989_2357 [CAU98228.1]
GH31 (1): EC55989_4123 (YicI) [CAV00673.1]
GH32 (1): EC55989_2656 [CAU98523.1]
GH37 (2): EC55989_1293 [CAU97151.1]; EC55989_3964 [CAV00416.1]
GH38 (1): EC55989_0715 (MngB) [CAU96585.1]
GH63 (1): EC55989_3494 [CAU99644.1]
GH65 (1): EC55989_1480 [CAU97337.1]
GH73 (2): EC55989_1194 (FlgJ) [CAU97053.1]; EC55989_4026 [CAV00519.1]
GH77 (1): EC55989_3824 (MalQ) [CAV00189.1]
GH102 (1): EC55989_3092 (MltA) [CAU98995.1]
GH103 (1): EC55989_2963 (MltB) [CAU98849.1]
GH186 (2): EC55989_1163 (MdoG) [CAU97022.1]; EC55989_1555 (MdoD) [CAU97411.1]
GHnc (3): EC55989_3132 [CAU99059.1]; pEC55989_0029 [CAU95772.1]; EC55989_1209 (YceG) [CAU97068.1]
GT2 (9): EC55989_0370 (YaiP) [CAU96245.1]; EC55989_1133 [CAU96994.1]; EC55989_1164 (MdoH) [CAU97023.1]; EC55989_2289 [CAU98162.1]; EC55989_2311 (WcaE) [CAU98184.1]; EC55989_2315 (WcaA) [CAU98188.1]; EC55989_3980 (BcsA) [CAV00442.1]; EC55989_4082 [CAV00607.1]; EC55989_2500 (YfbF) [CAU98369.1]
GT4 (7): EC55989_2291 [CAU98164.1]; EC55989_2300 (WcaL) [CAU98173.1]; EC55989_2306 (WcaI) [CAU98179.1]; EC55989_2313 [CAU98186.1]; EC55989_4951 [CAV02025.1]; EC55989_4090 (RfaK) [CAV00621.1]; EC55989_4095 (WaaG) [CAV00630.1]
GT5 (1): EC55989_3839 (GlgA) [CAV00214.1]
GT8 (2): EC55989_4091 [CAV00623.1]; EC55989_4093 [CAV00627.1]
GT9 (3): EC55989_4087 [CAV00616.1]; EC55989_4088 [CAV00618.1]; EC55989_4096 [CAV00632.1]
GT19 (1): EC55989_0176 (LpxB) [CAU96062.1]
GT20 (1): EC55989_2073 (OtsA) [CAU97936.1]
GT26 (1): EC55989_4267 [CAV00911.1]
GT28 (1): EC55989_0086 (MurG) [CAU95974.1]
GT30 (1): EC55989_4097 (KdtA) [CAV00634.1]
GT35 (2): EC55989_3825 (MalP) [CAV00190.1]; EC55989_3838 (GlgP) [CAV00213.1]
GT51 (4): EC55989_0143 (MrcB) [CAU96030.1]; EC55989_2804 (PbpC) [CAU98677.1]; EC55989_3626 (MtgA) [CAU99863.1]; EC55989_3801 [CAV00150.1]
GT56 (1): EC55989_4265 (RffT) [CAV00908.1]
GT83 (1): EC55989_2504 (ArnT) [CAU98372.1]
GT100 (1): EC55989_2292 [CAU98165.1]
GT119 (2): EC55989_0626 (MrdB) [CAU96498.1]; EC55989_0085 (FtsW) [CAU95973.1]
GT120 (1): EC55989_4266 (WzyE) [CAV00909.1]
GT121 (1): EC55989_4089 (RfaL) [CAV00619.1]
CE4+GH153 (1): EC55989_1134 (PgaB) [CAU96995.1]
CE8 (1): EC55989_0754 (YbhC) [CAU96622.1]
CE9 (2): EC55989_0663 (NagA) [CAU96533.1]; EC55989_3555 [CAU99741.1]
CE11 (1): EC55989_0092 (LpxC) [CAU95980.1]
CBM34+GH13 (1): EC55989_0412 (MalZ) [CAU96286.1]
CBM48+GH13 (2): EC55989_3841 [CAV00217.1]; EC55989_3842 (GlgB) [CAV00219.1]

Together, these records describe Escherichia coli 55989.